MapMan bin: Protein homeostasis (part 2 of 2)
Species: Oryza alta
Database: MapMan bin assignment (PLAZA 5.0)
Identifier: 19
Child terms with annotated genes: Protein homeostasis > protein quality control (224); Protein homeostasis > ubiquitin-proteasome system (1246); Protein homeostasis > autophagy (110); Protein homeostasis > proteolysis (776); Protein homeostasis > protein repair (3)

Protein homeostasis > ubiquitin-proteasome system, continued:
GWHGAZTO097831, GWHGAZTO063329, GWHGAZTO098888, GWHGAZTO031799, GWHGAZTO088249, GWHGAZTO087958, GWHGAZTO093382, GWHGAZTO016856, GWHGAZTO056117, GWHGAZTO072358, GWHGAZTO042200, GWHGAZTO017407, GWHGAZTO097719, GWHGAZTO088162, GWHGAZTO045994, GWHGAZTO039142, GWHGAZTO052243, GWHGAZTO085869, GWHGAZTO055418, GWHGAZTO069065, GWHGAZTO075537, GWHGAZTO093343, GWHGAZTO020617, GWHGAZTO015728, GWHGAZTO075422,
GWHGAZTO055008, GWHGAZTO044029, GWHGAZTO085117, GWHGAZTO070109, GWHGAZTO034691, GWHGAZTO086818, GWHGAZTO053840, GWHGAZTO011240, GWHGAZTO086970, GWHGAZTO079146, GWHGAZTO080888, GWHGAZTO096832, GWHGAZTO077647, GWHGAZTO004350, GWHGAZTO094170, GWHGAZTO061049, GWHGAZTO079846, GWHGAZTO057615, GWHGAZTO069135, GWHGAZTO055939, GWHGAZTO092230, GWHGAZTO021313, GWHGAZTO032680, GWHGAZTO017811, GWHGAZTO082087,
GWHGAZTO074839, GWHGAZTO044554, GWHGAZTO088768, GWHGAZTO070650, GWHGAZTO040165, GWHGAZTO000031, GWHGAZTO040197, GWHGAZTO063967, GWHGAZTO081519, GWHGAZTO033248, GWHGAZTO043173, GWHGAZTO035259, GWHGAZTO073950, GWHGAZTO032892, GWHGAZTO069172, GWHGAZTO036973, GWHGAZTO017446, GWHGAZTO065329, GWHGAZTO001463, GWHGAZTO065630, GWHGAZTO042882, GWHGAZTO093708, GWHGAZTO023956, GWHGAZTO088649, GWHGAZTO016824,
GWHGAZTO017255, GWHGAZTO038980, GWHGAZTO023186, GWHGAZTO029852, GWHGAZTO052190, GWHGAZTO039725, GWHGAZTO082119, GWHGAZTO086647, GWHGAZTO071865, GWHGAZTO035475, GWHGAZTO036479, GWHGAZTO046328, GWHGAZTO089812, GWHGAZTO020217, GWHGAZTO058311, GWHGAZTO085543, GWHGAZTO036729, GWHGAZTO046000, GWHGAZTO089201, GWHGAZTO017096, GWHGAZTO049457, GWHGAZTO051076, GWHGAZTO055083, GWHGAZTO089849, GWHGAZTO019155,
GWHGAZTO013698, GWHGAZTO072199, GWHGAZTO054491, GWHGAZTO032965, GWHGAZTO007454, GWHGAZTO012856, GWHGAZTO031122, GWHGAZTO067914, GWHGAZTO053253, GWHGAZTO022783, GWHGAZTO056866, GWHGAZTO098298, GWHGAZTO049013, GWHGAZTO013985, GWHGAZTO008701, GWHGAZTO064514, GWHGAZTO097243, GWHGAZTO039520, GWHGAZTO092637, GWHGAZTO030364, GWHGAZTO052017, GWHGAZTO050763, GWHGAZTO021200, GWHGAZTO084399, GWHGAZTO058442,
GWHGAZTO072754, GWHGAZTO095767, GWHGAZTO079892, GWHGAZTO010468, GWHGAZTO080798, GWHGAZTO046059, GWHGAZTO071759, GWHGAZTO045524, GWHGAZTO097523, GWHGAZTO086442, GWHGAZTO026394, GWHGAZTO045430, GWHGAZTO051719, GWHGAZTO037099, GWHGAZTO022148, GWHGAZTO095865, GWHGAZTO015756, GWHGAZTO095652, GWHGAZTO029756, GWHGAZTO005536, GWHGAZTO062382, GWHGAZTO023155, GWHGAZTO038559, GWHGAZTO011229, GWHGAZTO067581,
GWHGAZTO090858, GWHGAZTO087812, GWHGAZTO079312, GWHGAZTO094870, GWHGAZTO091505, GWHGAZTO031900, GWHGAZTO083281, GWHGAZTO082112, GWHGAZTO065282, GWHGAZTO043011, GWHGAZTO070120, GWHGAZTO017445, GWHGAZTO009649, GWHGAZTO043964, GWHGAZTO021472, GWHGAZTO013984, GWHGAZTO037304, GWHGAZTO079923, GWHGAZTO069133, GWHGAZTO058019, GWHGAZTO067642, GWHGAZTO031179, GWHGAZTO049182, GWHGAZTO045380, GWHGAZTO017406,
GWHGAZTO096139, GWHGAZTO019217, GWHGAZTO031049, GWHGAZTO088414, GWHGAZTO001587, GWHGAZTO072309, GWHGAZTO008964, GWHGAZTO031202, GWHGAZTO045880, GWHGAZTO048788, GWHGAZTO095535, GWHGAZTO087264, GWHGAZTO022970, GWHGAZTO096032, GWHGAZTO052721, GWHGAZTO086120, GWHGAZTO018491, GWHGAZTO048914, GWHGAZTO036703, GWHGAZTO027758, GWHGAZTO008772, GWHGAZTO009434, GWHGAZTO009875, GWHGAZTO044030, GWHGAZTO010067,
GWHGAZTO076909, GWHGAZTO007387, GWHGAZTO092847, GWHGAZTO084290, GWHGAZTO029040, GWHGAZTO070756, GWHGAZTO072784, GWHGAZTO062355, GWHGAZTO053070, GWHGAZTO022162, GWHGAZTO058854, GWHGAZTO035533, GWHGAZTO016716, GWHGAZTO034385, GWHGAZTO013434, GWHGAZTO063320, GWHGAZTO000368, GWHGAZTO007651, GWHGAZTO079434, GWHGAZTO037550, GWHGAZTO084237, GWHGAZTO084976, GWHGAZTO081452, GWHGAZTO008907, GWHGAZTO023308,
GWHGAZTO023461, GWHGAZTO017436, GWHGAZTO057863, GWHGAZTO036504, GWHGAZTO006642, GWHGAZTO046020, GWHGAZTO068003, GWHGAZTO083241, GWHGAZTO051397, GWHGAZTO045120, GWHGAZTO046176, GWHGAZTO069249, GWHGAZTO095807, GWHGAZTO035318, GWHGAZTO052949, GWHGAZTO097943, GWHGAZTO097561, GWHGAZTO049664, GWHGAZTO012855, GWHGAZTO064085, GWHGAZTO019553, GWHGAZTO081890, GWHGAZTO079827, GWHGAZTO013307, GWHGAZTO085001,
GWHGAZTO089056, GWHGAZTO040647, GWHGAZTO038276, GWHGAZTO027706, GWHGAZTO058390, GWHGAZTO098907, GWHGAZTO023274, GWHGAZTO006531, GWHGAZTO049917, GWHGAZTO026004, GWHGAZTO050794, GWHGAZTO051827, GWHGAZTO026021, GWHGAZTO043188, GWHGAZTO048274, GWHGAZTO053841, GWHGAZTO086537, GWHGAZTO086404, GWHGAZTO091548, GWHGAZTO057869, GWHGAZTO097248

Protein homeostasis > autophagy (110):
GWHGAZTO000217, GWHGAZTO001526, GWHGAZTO001711, GWHGAZTO001978, GWHGAZTO003840, GWHGAZTO003841, GWHGAZTO004413, GWHGAZTO005161, GWHGAZTO005318, GWHGAZTO005419, GWHGAZTO006798, GWHGAZTO007624, GWHGAZTO008642, GWHGAZTO009787, GWHGAZTO010030, GWHGAZTO010594, GWHGAZTO014625, GWHGAZTO014752, GWHGAZTO015201, GWHGAZTO015730, GWHGAZTO016298, GWHGAZTO016829, GWHGAZTO019313, GWHGAZTO019761, GWHGAZTO021207,
GWHGAZTO021254, GWHGAZTO021488, GWHGAZTO021851, GWHGAZTO023094, GWHGAZTO023277, GWHGAZTO023556, GWHGAZTO024400, GWHGAZTO025711, GWHGAZTO025712, GWHGAZTO026654, GWHGAZTO027971, GWHGAZTO030101, GWHGAZTO030280, GWHGAZTO030684, GWHGAZTO031538, GWHGAZTO032043, GWHGAZTO032168, GWHGAZTO032952, GWHGAZTO033045, GWHGAZTO034780, GWHGAZTO035493, GWHGAZTO035640, GWHGAZTO037420, GWHGAZTO037951, GWHGAZTO037952,
GWHGAZTO041054, GWHGAZTO043339, GWHGAZTO044141, GWHGAZTO045132, GWHGAZTO045515, GWHGAZTO045560, GWHGAZTO046030, GWHGAZTO046133, GWHGAZTO047040, GWHGAZTO047822, GWHGAZTO049639, GWHGAZTO052365, GWHGAZTO053412, GWHGAZTO056184, GWHGAZTO056749, GWHGAZTO057490, GWHGAZTO057670, GWHGAZTO057763, GWHGAZTO059123, GWHGAZTO059976, GWHGAZTO060939, GWHGAZTO062072, GWHGAZTO062264, GWHGAZTO062276, GWHGAZTO062763,
GWHGAZTO066345, GWHGAZTO066519, GWHGAZTO067065, GWHGAZTO067584, GWHGAZTO068027, GWHGAZTO068569, GWHGAZTO070926, GWHGAZTO071426, GWHGAZTO072815, GWHGAZTO072861, GWHGAZTO073102, GWHGAZTO073363, GWHGAZTO075661, GWHGAZTO075662, GWHGAZTO076549, GWHGAZTO077845, GWHGAZTO079781, GWHGAZTO079971, GWHGAZTO080334, GWHGAZTO082003, GWHGAZTO082074, GWHGAZTO083669, GWHGAZTO084402, GWHGAZTO084574, GWHGAZTO086273,
GWHGAZTO089257, GWHGAZTO090929, GWHGAZTO091648, GWHGAZTO092646, GWHGAZTO092993, GWHGAZTO092994, GWHGAZTO093822, GWHGAZTO094397, GWHGAZTO096216, GWHGAZTO098763

Protein homeostasis > proteolysis (776):
GWHGAZTO054390, GWHGAZTO009758, GWHGAZTO039833, GWHGAZTO059173, GWHGAZTO072437, GWHGAZTO020569, GWHGAZTO042827, GWHGAZTO057124, GWHGAZTO006842, GWHGAZTO036465, GWHGAZTO057683, GWHGAZTO059556, GWHGAZTO093154, GWHGAZTO080188, GWHGAZTO038243, GWHGAZTO041426, GWHGAZTO025452, GWHGAZTO010930, GWHGAZTO056130, GWHGAZTO026719, GWHGAZTO006845, GWHGAZTO063718, GWHGAZTO036588, GWHGAZTO029806, GWHGAZTO065242,
GWHGAZTO098835, GWHGAZTO036392, GWHGAZTO076702, GWHGAZTO084823, GWHGAZTO030644, GWHGAZTO030729, GWHGAZTO078988, GWHGAZTO036682, GWHGAZTO072289, GWHGAZTO088994, GWHGAZTO057292, GWHGAZTO073657, GWHGAZTO036242, GWHGAZTO011674, GWHGAZTO001515, GWHGAZTO056178, GWHGAZTO048616, GWHGAZTO011006, GWHGAZTO098767, GWHGAZTO076621, GWHGAZTO067473, GWHGAZTO000591, GWHGAZTO027801, GWHGAZTO061877, GWHGAZTO057696,
GWHGAZTO072839, GWHGAZTO053065, GWHGAZTO077619, GWHGAZTO092366, GWHGAZTO079609, GWHGAZTO019090, GWHGAZTO029916, GWHGAZTO057543, GWHGAZTO084603, GWHGAZTO052116, GWHGAZTO024907, GWHGAZTO085377, GWHGAZTO056305, GWHGAZTO032038, GWHGAZTO022732, GWHGAZTO023075, GWHGAZTO000991, GWHGAZTO027386, GWHGAZTO025447, GWHGAZTO006856, GWHGAZTO046162, GWHGAZTO074477, GWHGAZTO007148, GWHGAZTO062045, GWHGAZTO026523,
GWHGAZTO081312, GWHGAZTO051810, GWHGAZTO011663, GWHGAZTO021639, GWHGAZTO025450, GWHGAZTO041454, GWHGAZTO056220, GWHGAZTO024426, GWHGAZTO044102, GWHGAZTO038239, GWHGAZTO023854, GWHGAZTO062891, GWHGAZTO010942, GWHGAZTO000849, GWHGAZTO003989, GWHGAZTO021009, GWHGAZTO003666, GWHGAZTO080173, GWHGAZTO091369, GWHGAZTO067486, GWHGAZTO028043, GWHGAZTO036478, GWHGAZTO074539, GWHGAZTO023988, GWHGAZTO035670,
GWHGAZTO055759, GWHGAZTO048789, GWHGAZTO061874, GWHGAZTO071335, GWHGAZTO011887, GWHGAZTO010996, GWHGAZTO086995, GWHGAZTO076414, GWHGAZTO049792, GWHGAZTO072288, GWHGAZTO012197, GWHGAZTO063353, GWHGAZTO036690, GWHGAZTO026522, GWHGAZTO066162, GWHGAZTO038245, GWHGAZTO010767, GWHGAZTO094548, GWHGAZTO087012, GWHGAZTO060651, GWHGAZTO032647, GWHGAZTO015630, GWHGAZTO017965, GWHGAZTO050987, GWHGAZTO098010,
GWHGAZTO087080, GWHGAZTO066249, GWHGAZTO011690, GWHGAZTO096550, GWHGAZTO003410, GWHGAZTO011005, GWHGAZTO061662, GWHGAZTO044648, GWHGAZTO010929, GWHGAZTO048397, GWHGAZTO056327, GWHGAZTO058667, GWHGAZTO044308, GWHGAZTO092166, GWHGAZTO058141, GWHGAZTO054352, GWHGAZTO062049, GWHGAZTO063903, GWHGAZTO059164, GWHGAZTO037657, GWHGAZTO082789, GWHGAZTO056177, GWHGAZTO063737, GWHGAZTO090471, GWHGAZTO020812,
GWHGAZTO044650, GWHGAZTO044303, GWHGAZTO042825, GWHGAZTO052449, GWHGAZTO051425, GWHGAZTO041453, GWHGAZTO063076, GWHGAZTO029808, GWHGAZTO090809, GWHGAZTO010521, GWHGAZTO079496, GWHGAZTO081690, GWHGAZTO052877, GWHGAZTO005004, GWHGAZTO087008, GWHGAZTO060713, GWHGAZTO027741, GWHGAZTO086107, GWHGAZTO072617, GWHGAZTO001112, GWHGAZTO096217, GWHGAZTO030646, GWHGAZTO092903, GWHGAZTO006841, GWHGAZTO044309,
GWHGAZTO003407, GWHGAZTO004636, GWHGAZTO031010, GWHGAZTO021094, GWHGAZTO063122, GWHGAZTO085287, GWHGAZTO054364, GWHGAZTO036891, GWHGAZTO058240, GWHGAZTO082797, GWHGAZTO069572, GWHGAZTO008363, GWHGAZTO040174, GWHGAZTO025446, GWHGAZTO005000, GWHGAZTO037218, GWHGAZTO024351, GWHGAZTO035635, GWHGAZTO006595, GWHGAZTO024420, GWHGAZTO080416, GWHGAZTO072204, GWHGAZTO061839, GWHGAZTO090472, GWHGAZTO003832,
GWHGAZTO072069, GWHGAZTO073011, GWHGAZTO002650, GWHGAZTO003477, GWHGAZTO088806, GWHGAZTO034756, GWHGAZTO089349, GWHGAZTO036825, GWHGAZTO068000, GWHGAZTO066027, GWHGAZTO009546, GWHGAZTO059318, GWHGAZTO009352, GWHGAZTO020374, GWHGAZTO025456, GWHGAZTO023652, GWHGAZTO062996, GWHGAZTO009587, GWHGAZTO031819, GWHGAZTO098405, GWHGAZTO030566, GWHGAZTO092867, GWHGAZTO054380, GWHGAZTO080685, GWHGAZTO006165,
GWHGAZTO074963, GWHGAZTO097429, GWHGAZTO001458, GWHGAZTO095530, GWHGAZTO028971, GWHGAZTO092776, GWHGAZTO061752, GWHGAZTO010997, GWHGAZTO091611, GWHGAZTO030523, GWHGAZTO020930, GWHGAZTO057293, GWHGAZTO062711, GWHGAZTO053206, GWHGAZTO028876, GWHGAZTO007233, GWHGAZTO009433, GWHGAZTO080223, GWHGAZTO084229, GWHGAZTO044312, GWHGAZTO073915, GWHGAZTO032033, GWHGAZTO024747, GWHGAZTO025777, GWHGAZTO006597,
GWHGAZTO081772, GWHGAZTO082621, GWHGAZTO061664, GWHGAZTO085785, GWHGAZTO005337, GWHGAZTO000146, GWHGAZTO096351, GWHGAZTO057319, GWHGAZTO027342, GWHGAZTO072537, GWHGAZTO005541, GWHGAZTO030572, GWHGAZTO007122, GWHGAZTO073925, GWHGAZTO054846, GWHGAZTO021790, GWHGAZTO051809, GWHGAZTO048470, GWHGAZTO014141, GWHGAZTO053098, GWHGAZTO028309, GWHGAZTO011030, GWHGAZTO002120, GWHGAZTO059159, GWHGAZTO055769,
GWHGAZTO097428, GWHGAZTO034760, GWHGAZTO014059, GWHGAZTO073261, GWHGAZTO038248, GWHGAZTO098810, GWHGAZTO068036, GWHGAZTO011026, GWHGAZTO083935, GWHGAZTO072129, GWHGAZTO044099, GWHGAZTO077912, GWHGAZTO015672, GWHGAZTO043042, GWHGAZTO024566, GWHGAZTO070703, GWHGAZTO025451, GWHGAZTO075715, GWHGAZTO020485, GWHGAZTO073846, GWHGAZTO002446, GWHGAZTO094143, GWHGAZTO024908, GWHGAZTO045404, GWHGAZTO006843,
GWHGAZTO085388, GWHGAZTO066066, GWHGAZTO053064, GWHGAZTO095381, GWHGAZTO063162, GWHGAZTO069760, GWHGAZTO043182, GWHGAZTO017144, GWHGAZTO095529, GWHGAZTO063738, GWHGAZTO047310, GWHGAZTO073917, GWHGAZTO081313, GWHGAZTO078986, GWHGAZTO009585, GWHGAZTO086592, GWHGAZTO044651, GWHGAZTO084714, GWHGAZTO096316, GWHGAZTO005202, GWHGAZTO013213, GWHGAZTO098213, GWHGAZTO080641, GWHGAZTO034814, GWHGAZTO055355,
GWHGAZTO043818, GWHGAZTO056956, GWHGAZTO059454, GWHGAZTO063170, GWHGAZTO035023, GWHGAZTO056583, GWHGAZTO091020, GWHGAZTO006837, GWHGAZTO072841, GWHGAZTO024349, GWHGAZTO009583, GWHGAZTO023646, GWHGAZTO041302, GWHGAZTO028042, GWHGAZTO005351, GWHGAZTO020603, GWHGAZTO071334, GWHGAZTO020373, GWHGAZTO025454, GWHGAZTO041222, GWHGAZTO068561, GWHGAZTO091798, GWHGAZTO044581, GWHGAZTO063739, GWHGAZTO072240,
GWHGAZTO044649, GWHGAZTO058813, GWHGAZTO083647, GWHGAZTO019796, GWHGAZTO045800, GWHGAZTO042824, GWHGAZTO073826, GWHGAZTO043281, GWHGAZTO022210, GWHGAZTO018441, GWHGAZTO089488, GWHGAZTO087014, GWHGAZTO087011, GWHGAZTO008964, GWHGAZTO078214, GWHGAZTO055764, GWHGAZTO039316, GWHGAZTO019670, GWHGAZTO063615, GWHGAZTO074533, GWHGAZTO055839, GWHGAZTO029306, GWHGAZTO087010, GWHGAZTO040033, GWHGAZTO059182,
GWHGAZTO057005, GWHGAZTO038232, GWHGAZTO018404, GWHGAZTO027060, GWHGAZTO032730, GWHGAZTO006846, GWHGAZTO073342, GWHGAZTO043810, GWHGAZTO080905, GWHGAZTO032205, GWHGAZTO092163, GWHGAZTO005259, GWHGAZTO093896, GWHGAZTO005219, GWHGAZTO022548, GWHGAZTO053067, GWHGAZTO081054, GWHGAZTO024348, GWHGAZTO058913, GWHGAZTO084713, GWHGAZTO019214, GWHGAZTO047169, GWHGAZTO056732, GWHGAZTO074859, GWHGAZTO074540,
GWHGAZTO092886, GWHGAZTO044834, GWHGAZTO051959, GWHGAZTO051571, GWHGAZTO063113, GWHGAZTO044314, GWHGAZTO047476, GWHGAZTO037460, GWHGAZTO061641, GWHGAZTO019860, GWHGAZTO057590, GWHGAZTO077219, GWHGAZTO026032, GWHGAZTO058225, GWHGAZTO018359, GWHGAZTO005241, GWHGAZTO020099, GWHGAZTO078690, GWHGAZTO016229, GWHGAZTO054942, GWHGAZTO071608, GWHGAZTO083650, GWHGAZTO035565, GWHGAZTO080301, GWHGAZTO077373,
GWHGAZTO020396, GWHGAZTO088341, GWHGAZTO005937, GWHGAZTO080313, GWHGAZTO030535, GWHGAZTO019946, GWHGAZTO073183, GWHGAZTO029059, GWHGAZTO072038, GWHGAZTO010016, GWHGAZTO076406, GWHGAZTO041221, GWHGAZTO011000, GWHGAZTO085413, GWHGAZTO065663, GWHGAZTO076407, GWHGAZTO083477, GWHGAZTO015998, GWHGAZTO044311, GWHGAZTO062043, GWHGAZTO011261, GWHGAZTO024211, GWHGAZTO082620, GWHGAZTO052996, GWHGAZTO021230,
GWHGAZTO009760, GWHGAZTO069446, GWHGAZTO051460, GWHGAZTO093153, GWHGAZTO040963, GWHGAZTO084599, GWHGAZTO043459, GWHGAZTO003969, GWHGAZTO031365, GWHGAZTO024350, GWHGAZTO021232, GWHGAZTO038241, GWHGAZTO085710, GWHGAZTO009349, GWHGAZTO091795, GWHGAZTO091615, GWHGAZTO021164, GWHGAZTO048910, GWHGAZTO071752, GWHGAZTO059429, GWHGAZTO046018, GWHGAZTO071333, GWHGAZTO051700, GWHGAZTO003764, GWHGAZTO020423,
GWHGAZTO084478, GWHGAZTO090469, GWHGAZTO040166, GWHGAZTO086776, GWHGAZTO028305, GWHGAZTO036390, GWHGAZTO051983, GWHGAZTO096842, GWHGAZTO079486, GWHGAZTO074280, GWHGAZTO025441, GWHGAZTO073620, GWHGAZTO085579, GWHGAZTO038240, GWHGAZTO010988, GWHGAZTO018111, GWHGAZTO055838, GWHGAZTO027499, GWHGAZTO091380, GWHGAZTO094960, GWHGAZTO098109, GWHGAZTO021560, GWHGAZTO009322, GWHGAZTO020652, GWHGAZTO053342,
GWHGAZTO024579, GWHGAZTO062893, GWHGAZTO097895, GWHGAZTO079643, GWHGAZTO036221, GWHGAZTO014435, GWHGAZTO084821, GWHGAZTO006855, GWHGAZTO040196, GWHGAZTO032846, GWHGAZTO011689, GWHGAZTO067729, GWHGAZTO065827, GWHGAZTO000903, GWHGAZTO079069, GWHGAZTO081446, GWHGAZTO087007, GWHGAZTO033336, GWHGAZTO058238, GWHGAZTO054520, GWHGAZTO096366, GWHGAZTO084125, GWHGAZTO049780, GWHGAZTO038234, GWHGAZTO072132,
GWHGAZTO072008, GWHGAZTO031211, GWHGAZTO073833, GWHGAZTO049640, GWHGAZTO018775, GWHGAZTO069849, GWHGAZTO058479, GWHGAZTO022490, GWHGAZTO049576, GWHGAZTO037954, GWHGAZTO010969, GWHGAZTO020727, GWHGAZTO022733, GWHGAZTO011886, GWHGAZTO009612, GWHGAZTO085049, GWHGAZTO067799, GWHGAZTO075981, GWHGAZTO078058, GWHGAZTO095219, GWHGAZTO063270, GWHGAZTO082400, GWHGAZTO003400, GWHGAZTO083646, GWHGAZTO079584,
GWHGAZTO078590, GWHGAZTO071516, GWHGAZTO000454, GWHGAZTO064557, GWHGAZTO032392, GWHGAZTO097652, GWHGAZTO072351, GWHGAZTO073260, GWHGAZTO068902, GWHGAZTO025453, GWHGAZTO036116, GWHGAZTO083426, GWHGAZTO071458, GWHGAZTO072984, GWHGAZTO026805, GWHGAZTO073972, GWHGAZTO082619, GWHGAZTO069867, GWHGAZTO045420, GWHGAZTO034569, GWHGAZTO021231, GWHGAZTO009588, GWHGAZTO002953, GWHGAZTO012501, GWHGAZTO086315,
GWHGAZTO080229, GWHGAZTO014672, GWHGAZTO061873, GWHGAZTO004999, GWHGAZTO017191, GWHGAZTO041241, GWHGAZTO006993, GWHGAZTO004254, GWHGAZTO098541, GWHGAZTO019757, GWHGAZTO088027, GWHGAZTO025445, GWHGAZTO071814, GWHGAZTO029309, GWHGAZTO077266, GWHGAZTO059172, GWHGAZTO015909, GWHGAZTO057190, GWHGAZTO026524, GWHGAZTO048478, GWHGAZTO041773, GWHGAZTO025442, GWHGAZTO074088, GWHGAZTO022618, GWHGAZTO030766,
GWHGAZTO080329, GWHGAZTO035888, GWHGAZTO068750, GWHGAZTO033623, GWHGAZTO078547, GWHGAZTO011131, GWHGAZTO085935, GWHGAZTO034575, GWHGAZTO072128, GWHGAZTO085144, GWHGAZTO083777, GWHGAZTO010998, GWHGAZTO057899, GWHGAZTO001742, GWHGAZTO058742, GWHGAZTO075368, GWHGAZTO011001, GWHGAZTO086545, GWHGAZTO037701, GWHGAZTO065215, GWHGAZTO010760, GWHGAZTO024112, GWHGAZTO075434, GWHGAZTO026528, GWHGAZTO056915,
GWHGAZTO023733, GWHGAZTO015616, GWHGAZTO045268, GWHGAZTO002447, GWHGAZTO097997, GWHGAZTO092885, GWHGAZTO051698, GWHGAZTO009580, GWHGAZTO006405, GWHGAZTO061331, GWHGAZTO029890, GWHGAZTO089279, GWHGAZTO056733, GWHGAZTO028293, GWHGAZTO084822, GWHGAZTO004392, GWHGAZTO041446, GWHGAZTO057323, GWHGAZTO034570, GWHGAZTO072332, GWHGAZTO020478, GWHGAZTO070822, GWHGAZTO020481, GWHGAZTO007120, GWHGAZTO089306,
GWHGAZTO061896, GWHGAZTO073305, GWHGAZTO085289, GWHGAZTO006164, GWHGAZTO063108, GWHGAZTO041452, GWHGAZTO016309, GWHGAZTO037766, GWHGAZTO033803, GWHGAZTO097857, GWHGAZTO098386, GWHGAZTO021397, GWHGAZTO052370, GWHGAZTO029961, GWHGAZTO046085, GWHGAZTO081885, GWHGAZTO032118, GWHGAZTO023309, GWHGAZTO074369, GWHGAZTO044304, GWHGAZTO016528, GWHGAZTO028425, GWHGAZTO073510, GWHGAZTO056047, GWHGAZTO017812,
GWHGAZTO059459, GWHGAZTO009586, GWHGAZTO006337, GWHGAZTO005914, GWHGAZTO078582, GWHGAZTO093897, GWHGAZTO057572, GWHGAZTO023028, GWHGAZTO057610, GWHGAZTO052524, GWHGAZTO030673, GWHGAZTO090423, GWHGAZTO006336, GWHGAZTO035785, GWHGAZTO080222, GWHGAZTO068284, GWHGAZTO083706, GWHGAZTO085489, GWHGAZTO074695, GWHGAZTO044310, GWHGAZTO053283, GWHGAZTO006166, GWHGAZTO059174, GWHGAZTO058842, GWHGAZTO045380,
GWHGAZTO011036, GWHGAZTO076932, GWHGAZTO050985, GWHGAZTO029382, GWHGAZTO063136, GWHGAZTO004768, GWHGAZTO064219, GWHGAZTO085593, GWHGAZTO040048, GWHGAZTO063361, GWHGAZTO022077, GWHGAZTO078691, GWHGAZTO070393, GWHGAZTO085163, GWHGAZTO053511, GWHGAZTO089112, GWHGAZTO086067, GWHGAZTO005810, GWHGAZTO006520, GWHGAZTO098107, GWHGAZTO005227, GWHGAZTO028969, GWHGAZTO074478, GWHGAZTO091800, GWHGAZTO085367,
GWHGAZTO072715, GWHGAZTO040183, GWHGAZTO004847, GWHGAZTO004961, GWHGAZTO078594, GWHGAZTO030659, GWHGAZTO016822, GWHGAZTO004960, GWHGAZTO074154, GWHGAZTO033105, GWHGAZTO051222, GWHGAZTO020653, GWHGAZTO036517, GWHGAZTO024990, GWHGAZTO037076, GWHGAZTO008278, GWHGAZTO035530, GWHGAZTO011655, GWHGAZTO084569, GWHGAZTO057320, GWHGAZTO054844, GWHGAZTO011884, GWHGAZTO025394, GWHGAZTO072205, GWHGAZTO020704,
GWHGAZTO086493, GWHGAZTO006839, GWHGAZTO071422, GWHGAZTO006473, GWHGAZTO017017, GWHGAZTO041146, GWHGAZTO053267, GWHGAZTO059722, GWHGAZTO005560, GWHGAZTO074676, GWHGAZTO092162, GWHGAZTO037265, GWHGAZTO049741, GWHGAZTO011164, GWHGAZTO063137, GWHGAZTO088596, GWHGAZTO088948, GWHGAZTO027061, GWHGAZTO014177, GWHGAZTO098931, GWHGAZTO054572, GWHGAZTO061876, GWHGAZTO080640, GWHGAZTO034869, GWHGAZTO084442,
GWHGAZTO003879

Protein homeostasis > protein repair (3):
GWHGAZTO030130 GWHGAZTO049742 GWHGAZTO079816
